Organism: Macaca mulatta

Receptors in cell-cell communication lists:
ITGA9: listed by ConnectomeDB2025; inferred from the human pair; PMID 10944520
ITGB1: listed by ConnectomeDB2025; inferred from the human pair; PMID 10944520
SDC4: listed by ConnectomeDB2025; inferred from the human pair; PMID 12509413

Ligand: ADAM12